EMBL GEMs Nocardiopsis alba ATCC BAA 2165, a genome-scale metabolic model of Nocardiopsis alba ATCC BAA 2165: subsystems with one or two reactions
The model file names no subsystems; reactions are grouped by the subsystem or pathway that their identifiers have in BiGG, VMH, KEGG or MetaCyc, so a group may be only a fragment of its pathway.

1. 2 succinyl 6 hydroxy 2 4 cyclohexadiene 1 carboxylate synthase, EC 2.2.1.9, 2.5.1.64, 4.1.1.71
   2-Oxoglutarate + H+ + Isochorismate → 2-Succinyl-6-hydroxy-2,4-cyclohexadiene-1-carboxylate + CO2 + Pyruvate  (cytosol)
   Genes: menD [WP_014909210_1]
Subsystem: Ubiquinone and other terpenoid-quinone biosynthesis

1. 3-oxoadipyl-CoA thiolase, EC 2.3.1.174
   CoA + 3-Oxoadipyl-CoA → Acetyl-CoA + Succinyl-CoA  (cytosol)
   Genes: WP_014909344.1 or WP_014911920.1
Subsystem: Benzoate degradation

1. 4-Aminobutyraldehyde:NAD+ oxidoreductase, EC 1.2.1.3
   4-Aminobutanal + H2O + NADP+ → 4-Aminobutanoate + 2 H+ + NADPH  (cytosol)
   Genes: WP_014908171.1
Subsystem: Urea cycle and metabolism of amino groups

1. 4 carboxy 2 hydroxymuconate 6 semialdehyde dehydrogenase, EC 1.2.1.60
   H2O + NAD+ + 2-Hydroxy-5-carboxymethylmuconate-Semialdehyde → 2 H+ + NADH + 5-Carboxymethyl-2-hydroxymuconate  (cytosol)
2. 2-hydroxyhepta-2,4-diene-1,7-dioate isomerase
   2-Hydroxyhepta-2-4-dienedioate ⇌ 2-Oxohept-3-ene-1,7-dioate  (cytosol)
   Genes: WP_014908431.1
Subsystem: Tyrosine metabolism

1. Phosphoacetylglucosamine mutase, EC 5.4.2.3
   N-Acetyl-D-glucosamine 6-phosphate ⇌ N-Acetyl-D-glucosamine 1-phosphate  (cytosol)
   Genes: WP_014910210.1
Subsystem: Aminosugars metabolism

1. Adenylate kinase (d form)
   DAMP + DATP ⇌ 2 DADP  (cytosol)
   Genes: WP_041561845.1
2. Sulfate adenylyltransferase, EC 2.7.7.4
   ATP + H+ + Sulfate → Adenosine 5'-phosphosulfate + Diphosphate  (cytosol)
   Genes: WP_014909152.1 and WP_014913100.1
Subsystem: Nucleotides

1. Adenosine kinase
   Adenosine + GTP → AMP + GDP + H+  (cytosol)
   Genes: WP_014912632.1
2. Adenosine kinase
   Adenosine + DGTP → AMP + DGDP + H+  (cytosol)
   Genes: WP_014912632.1
Subsystem: Purine synthesis

1. 4 amino 5 hydroxymethyl 2 methylpyrimidine synthetase
   5-amino-1-(5-phospho-D-ribosyl)imidazole + H2O → 4-Amino-5-hydroxymethyl-2-methylpyrimidine + Glycolaldehyde + 0.5 O2 + Phosphate  (cytosol)
2. Biotin synthase, EC 2.8.1.6
   Dethiobiotin + 2 Sulfur → Biotin + H+ + Hydrogen sulfide  (cytosol)
   Genes: WP_014910239.1
Subsystem: Coenzymes and prosthetic groups

1. Phosphoribosylaminoimidazole carboxylase, EC 4.1.1.21
   5-amino-1-(5-phospho-D-ribosyl)imidazole + CO2 ⇌ 5-amino-1-(5-phospho-D-ribosyl)imidazole-4-carboxylate + H+  (cytosol)
   Genes: (AC3XPO_RS04785 [WP_014910935_1] and WP_041561706.1) or (purE [WP_014911560_1] and WP_041561706.1)
Subsystem: IMP Biosynthesis

1. Alcohol dehydrogenase  glycerol  NADP, EC 1.1.1.72
   D-Glyceraldehyde + H+ + NADPH → Glycerol + NADP+  (cytosol)
   Genes: WP_014910079.1
2. D-Glyceraldehyde dehydrogenase, EC 1.2.1.3
   D-Glyceraldehyde + H2O + NAD+ → (R)-Glycerate + 2 H+ + NADH  (cytosol)
   Genes: WP_014908171.1 or WP_014909045.1 or WP_014909260.1
Subsystem: Glycerolipid metabolism

1. S-adenosylmethione:2-demthylmenaquinone methyltransferase (menaquinone 8)
   2-Demethylmenaquinone 8 + S-Adenosyl-L-methionine + H+ → S-Adenosyl-L-homocysteine + Menaquinol 8  (cytosol)
   Genes: WP_014910179.1
Subsystem: Ubiquinone Biosynthesis

1. Betaine-aldehyde dehydrogenase, EC 1.2.1.8
   Betaine aldehyde + H2O + NAD+ → Glycine betaine + 2 H+ + NADH  (cytosol)
   Genes: WP_014908699.1
2. Glycine-cleavage complex, EC 1.4.4.2
   Glycine + H+ + Lipoylprotein → CO2 + S Aminomethyldihydrolipoylprotein  (cytosol)
   Genes: WP_041562232.1
Subsystem: Glycine, serine and threonine metabolism

1. Beta-glucosidase, EC 3.2.1.74
   H2O + Cellobiose → 2 D-Glucose  (cytosol)
   Genes: WP_041562102.1
2. Alpha glucosidase, EC 3.2.1.20
   H2O + Maltose → 2 D-Glucose  (cytosol)
   Genes: WP_014909961.1 or WP_014911623.1
Subsystem: Starch and sucrose metabolism

1. Celluase
   H2O + Cellulose (n=4 repeating units) → 2 Cellobiose  (cytosol)
2. Celluase
   2 H2O + Cellulose (n=6 repeating units) → 3 Cellobiose  (cytosol)
Subsystem: Cellulose Metabolism

1. Choline dehydrogenase, EC 1.1.1.1
   Choline + NAD+ → Betaine aldehyde + H+ + NADH  (cytosol)
   Genes: WP_014909325.1 or AC3XPO_RS01135 [WP_017533015_1]
2. D amino acid oxidase, EC 1.4.3.3
   D-Alanine + H2O + O2 → Hydrogen peroxide + Ammonium + Pyruvate  (cytosol)
   Genes: WP_041561989.1
Subsystem: Other Amino Acid Metabolism

1. Choline dehydrogenase  FAD dependent, EC 1.1.99.1
   Choline + FAD → Betaine aldehyde + FADH2  (cytosol)
   Genes: WP_014909482.1
Subsystem: Other function

1. 2-dehydro-3-deoxy-D-gluconate transport via proton symport, reversible
   2-Dehydro-3-deoxy-D-gluconate [extracellular space] + H+ [extracellular space] ⇌ 2-Dehydro-3-deoxy-D-gluconate [cytosol] + H+ [cytosol]
   Genes: WP_014911407.1
2. D sorbitol transport in via proton symport
   H+ [extracellular space] + D-Sorbitol [extracellular space] → H+ [cytosol] + D-Sorbitol [cytosol]
Subsystem: Secondary transporters

1. Dihydroneopterin aldolase
   Dihydroneopterin → Glycolaldehyde + 2 Amino 4 hydroxy 6 hydroxymethyl 7 8 dihydropteridine  (cytosol)
2. PABB, EC 2.6.1.85
   Chorismate + Ammonium → 4-amino-4-deoxychorismate + H2O  (cytosol)
   Genes: WP_014911025.1
Subsystem: Folate biosynthesis

1. DHORD3, EC 1.3.3.1
   (S)-Dihydroorotate + Menaquinone 6 ⇌ Orotate + Menaquinol 6  (cytosol)
   Genes: AC3XPO_RS18365 [WP_041561907_1]
Subsystem: UTP/CTP de novo Synthesis

1. 1,2-Dihydroxy-1,2-dihydrophenylacetyl-CoA Hydratase/Isomerase/Ketothiolase complex
   CoA + 2 H2O + 1,2-Dihydroxy-1,2-dihydrophenylacetyl-CoA → (3S)-3-Hydroxyadipyl-CoA + Acetyl-CoA + H+ + H2  (cytosol)
   Genes: WP_014911920.1 and WP_014911941.1 and WP_014913075.1
Subsystem: Phenylacetyl-CoA pathway

1. GTP cyclohydrolase II
   GTP + 3 H2O → Formate + 2 H+ + Diphosphate + 2 5 Diamino 6 hydroxy 4 5 phosphoribosylamino pyrimidine  (cytosol)
   Genes: AC3XPO_RS14425 [WP_014911020_1] or WP_041561911.1
2. Diaminohydroxyphosphoribosylaminopyrimidine deaminase
   H+ + H2O + 2 5 Diamino 6 hydroxy 4 5 phosphoribosylamino pyrimidine → 5-Amino-6-(5'-phosphoribosylamino)uracil + Ammonium  (cytosol)
   Genes: WP_014909690.1
Subsystem: Riboflavin metabolism

1. Fatty acid biosynthesis (n-C20:0)
   3 H+ + Malonyl-[acyl-carrier protein] + 2 NADPH + Octadecanoyl-ACP (n-C18:0ACP) → Acyl carrier protein + CO2 + H2O + 2 NADP+ + Eicosanoyl-ACP (n-C20:0)  (cytosol)
Subsystem: Fatty acid synthesis

1. Formate dehydrogenase, EC 1.2.1.2
   Formate + NAD+ → CO2 + NADH  (cytosol)
   Genes: WP_014909200.1 and WP_041561936.1
Subsystem: Methane metabolism

1. FRDO, EC 1.18.1.2
   NADP+ + Reduced ferredoxin ⇌ H+ + NADPH + Oxidized ferredoxin  (cytosol)
   Genes: WP_014910951.1 and WP_085994759.1
2. NADPHQR
   H+ + NADPH + Menaquinone 6 → NADP+ + Menaquinol 6  (cytosol)
   Genes: WP_014909560.1
Subsystem: Respiratory chain

1. D-galactarte transport via proton symport, reversible
   D-Galactarate [extracellular space] + H+ [extracellular space] ⇌ D-Galactarate [cytosol] + H+ [cytosol]
2. 3-(3-hydroxyphenyl)propionate transport via proton symport, reversible
   3-(3-hydroxy-phenyl)propionate [extracellular space] + H+ [extracellular space] ⇌ 3-(3-hydroxy-phenyl)propionate [cytosol] + H+ [cytosol]
   Genes: WP_014909124.1
Subsystem: Putative Transporters

1. Glycine cleavage complex, EC 2.1.2.10
   5,6,7,8-Tetrahydrofolate + S Aminomethyldihydrolipoylprotein → 5,10-Methylenetetrahydrofolate + Ammonium + Dihydrolipolprotein  (cytosol)
   Genes: gcvT [WP_014909541_1] or (WP_014908997.1 and gcvT [WP_014909541_1])
Subsystem: One carbon pool by folate

1. Glucan hydrolysis by beta-1,4- and beta-1,3 glucosidase
   3 H2O + Beta-1,3/1,4-glucan (Barley, n=4, Glc beta1->3,4 Glc) → 4 D-Glucose  (cytosol)
   Genes: AC3XPO_RS12135 [WP_014913442_1] or WP_041562102.1
2. Glucan hydrolysis by beta-1,4- and beta-1,3 glucosidase
   5 H2O + Beta-1,3/1,4-glucan (Barley, n=6, Glc beta1->3,4 Glc) → 6 D-Glucose  (cytosol)
   Genes: AC3XPO_RS12135 [WP_014913442_1] or WP_041562102.1
Subsystem: Glucan Metabolism

1. Glyoxalase I; Ni-dependent, EC 4.4.1.5
   (R)-S-Lactoylglutathione ⇌ Reduced glutathione + Methylglyoxal  (cytosol)
   Genes: AC3XPO_RS17250 [WP_014910047_1]
Subsystem: Calvin cycle/Pentose phosphate pathway

1. Gnnuc, EC 3.2.2.8
   Guanosine + H2O → Guanine + D-Ribose  (cytosol)
   Genes: WP_014912221.1
2. Nucleoside diphosphate kinase  ATPIDP, EC 2.7.4.6
   ATP + IDP → ADP + ITP  (cytosol)
   Genes: ndk [WP_014910389_1]
Subsystem: Purine metabolism

1. Glutathione peridoxase, EC 1.11.1.9
   2 Reduced glutathione + Hydrogen peroxide → Oxidized glutathione + 2 H2O  (cytosol)
   Genes: WP_014909390.1
Subsystem: Glutathione metabolism

1. HCO3 equilibration reaction, EC 4.2.1.1
   CO2 + H2O ⇌ H+ + Bicarbonate  (cytosol)
   Genes: WP_014912033.1 or AC3XPO_RS07410 [WP_014912508_1] or WP_014912967.1 (can also be spontaneous)
Subsystem: Butanoate metabolism

1. Hydroxymethylglutaryl-CoA lyase, EC 4.1.3.4
   Hydroxymethylglutaryl CoA → Acetoacetate + Acetyl-CoA  (cytosol)
   Genes: WP_041561921.1
Subsystem: Terpenoid backbone biosynthesis

1. Potassium transport out via proton antiport
   Potassium [cytosol] + H+ [extracellular space] → H+ [cytosol] + Potassium [extracellular space]
   Genes: AC3XPO_RS24020 [WP_014909028_1] or WP_014911291.1 or WP_014913519.1 or WP_041561825.1
2. Nitrite transport, extracellular
   Nitrite [cytosol] → Nitrite [extracellular space]
   Genes: WP_014912728.1
Subsystem: Channel-type facilitator

1. Laminaribiase
   H2O + Laminaribiose → 2 D-Glucose  (cytosol)
   Genes: WP_041562102.1
2. Laminarinase (extracellular)
   14 H2O + Laminarin (n=30 repeat units, beta -1,3 glc) → 15 Laminaribiose  (extracellular space)
   Genes: AC3XPO_RS12135 [WP_014913442_1]
Subsystem: Laminarine Metabolism

1. Mannose 1 phosphate guanylyltransferase, EC 2.7.7.13
   GTP + H+ + D-Mannose 1-phosphate → GDP-D-mannose + Diphosphate  (cytosol)
   Genes: AC3XPO_RS07350 [WP_014911841_1] or AC3XPO_RS16710 [WP_014912822_1]
2. D sorbitol dehydrogenase  D fructose producing, EC 1.1.1.15
   NAD+ + D-Sorbitol → D-Fructose + H+ + NADH  (cytosol)
   Genes: WP_014909735.1 or WP_014913152.1
Subsystem: Fructose and mannose metabolism

1. Myo Inositol 1 phosphate synthase, EC 5.5.1.4
   D-Glucose 6-phosphate → 1D-myo-Inositol 1-phosphate  (cytosol)
   Genes: WP_014908449.1 or WP_014911869.1
Subsystem: Inositol phosphate metabolism

1. Methylmalonate-semialdehyde dehydrogenase (propanol), EC 1.2.1.87
   CoA + NAD+ + Propanal ⇌ H+ + NADH + Propanoyl-CoA  (cytosol)
   Genes: WP_081536557.1
Subsystem: 1 2 Propanediol Catabolism

1. Methylmalonate-semialdehyde dehydrogenase (malonic semialdehyde), EC 1.2.1.27
   CoA + Malonate semialdehyde + NAD+ → Acetyl-CoA + CO2 + NADH  (cytosol)
   Genes: WP_081536557.1
Subsystem: Inositol Metabolism

1. MOTS
   Maltoheptaose → Maltooligosyltrehalose  (cytosol)
   Genes: WP_081536543.1
2. MOTH
   H2O + Maltooligosyltrehalose → Maltopentaose + Trehalose  (cytosol)
   Genes: WP_041561977.1
Subsystem: Sugar Metabolism

1. Nicotinate-mononucleotide adenylyltransferase, EC 6.3.5.1
   ATP + Deamino-NAD+ + L-Glutamine + H2O → AMP + L-Glutamate + H+ + NAD+ + Diphosphate  (cytosol)
   Genes: WP_014909786.1
2. Nicotinamide ribonucleotide phosphohydrolase, EC 3.1.3.5
   H2O + NMN → Phosphate + N Ribosylnicotinamide C11H15N2O5  (cytosol)
Subsystem: NAD Metabolism

1. NAPRTase, EC 2.4.2.11
   H+ + Nicotinate + 5-Phospho-alpha-D-ribose 1-diphosphate → Nicotinate D-ribonucleotide + Diphosphate  (cytosol)
   Genes: WP_014909263.1
Subsystem: Nicotinate and nicotinamide metabolism

1. Ammomnium proton dissociation
   H+ + Ammonia ⇌ Ammonium  (cytosol)
   Genes: none (spontaneous)
Subsystem: Other

1. Nucleoside-triphosphatase (ATP), EC 3.6.4.9
   ATP + H2O → ADP + H+ + Phosphate  (cytosol)
   Genes: WP_014908607.1 or rsgA [WP_014910152_1] or WP_014913555.1 or arc [WP_081536535_1]
2. ATP maintenance requirement, EC 3.6.1.15, 3.6.1.3, 3.6.1.5
   ATP + H2O → ADP + H+ + Phosphate  (cytosol)
   Genes: none (spontaneous)
Subsystem: Biomass and maintenance functions

1. Phenylacetic acid transport via outer membrane porin
   Phenylacetic acid [extracellular space] ⇌ Phenylacetic acid [periplasm]
   Genes: AC3XPO_RS20215 [WP_014909163_1]
Subsystem: Aromatic Acid Breakdown

1. Pyruvate dehydrogenase (lipoamide), EC 1.2.4.1
   H+ + Pyruvate + Lipoamide → CO2 + S-Acetyldihydrolipoamide  (cytosol)
   Genes: WP_014909882.1 or (pdhA [WP_014913225_1] and WP_041561775.1)
2. Pyruvate dehydrogenase (dihydrolipoamide) reversible, EC 2.3.1.12
   CoA + S-Acetyldihydrolipoamide ⇌ Acetyl-CoA + Dihydrolipoamide  (cytosol)
   Genes: WP_014908857.1
Subsystem: Gluconeogenesis

1. Phenylacetyl-CoA oxygenase/reductase
   H2 + O2 + Phenylacetyl-CoA → 1,2-Dihydroxy-1,2-dihydrophenylacetyl-CoA  (cytosol)
   Genes: paaB [WP_014909376_1] and WP_014910117.1 and WP_014912086.1 and paaA [WP_014913347_1] and WP_041562041.1
Subsystem: Phenylalanine metabolism

1. Polyphosphate kinase
   ATP + Diphosphate → ADP + Inorganic triphosphate  (cytosol)
   Genes: AC3XPO_RS22460 [WP_081536507_1]
Subsystem: Respiration

1. 4'-Phosphopantothenate:L-cysteine ligase, EC 6.3.2.5
   D-4'-Phosphopantothenate + ATP + L-Cysteine → N-((R)-4-Phosphopantothenoyl)-L-cysteine + AMP + H+ + Diphosphate  (cytosol)
   Genes: coaBC [WP_014909775_1]
Subsystem: CoA Biosynthesis

1. Pyridoxine oxidase, EC 1.4.3.5
   O2 + Pyridoxine → Hydrogen peroxide + Pyridoxal  (cytosol)
   Genes: pdxH [WP_014908713_1]
Subsystem: Vitamin B6 metabolism

1. Pyridoxal oxidase, EC 1.4.3.5
   2 Hydrogen peroxide + Pyridoxamine → 2 H2O + Ammonium + 0.5 O2 + Pyridoxal  (cytosol)
   Genes: pdxH [WP_014908713_1]
Subsystem: Pyridoxine Metabolism

1. Raffinose hydrolase, EC 3.2.1.26
   H2O + Raffinose → D-Fructose + Melibiose  (periplasm)
Subsystem: Alternate Carbon source

1. SHCHCS
   Isochorismate + Succinic semialdehyde → 2-Succinyl-6-hydroxy-2,4-cyclohexadiene-1-carboxylate + Pyruvate  (cytosol)
   Genes: menD [WP_014909210_1]
2. SHCHF2
   Fe2+ + Sirohydrochlorin 2 → 2 H+ + Siroheme  (cytosol)
   Genes: WP_014909720.1
Subsystem: Cofactor Metabolism

1. Succinyl-coA reductase (NADPH), EC 1.2.1.76
   H+ + NADPH + Succinyl-CoA ⇌ CoA + NADP+ + Succinic semialdehyde  (cytosol)
   Genes: WP_014912950.1
Subsystem: Oxidoreduction of electron transfer metabolites

1. Succinate dehydrogenase cytochrome b
   FADH2 + Ubiquinone → FAD + Ubiquinol  (cytosol)
   Genes: WP_014909154.1
Subsystem: Energy Metabolism

1. Sucrose transport in via ABC transport
   ATP [cytosol] + H2O [cytosol] + Sucrose [extracellular space] → ADP [cytosol] + H+ [cytosol] + Phosphate [cytosol] + Sucrose [cytosol]
Subsystem: SUC transport

1. Hydrogen peroxide reductase (thioredoxin), EC 1.11.1.16
   Hydrogen peroxide + Reduced thioredoxin → 2 H2O + Oxidized thioredoxin  (cytosol)
   Genes: WP_014909390.1 or (bcp [WP_014911630_1] and trxA [WP_014912214_1]) or (bcp [WP_014911630_1] and trxA [WP_014912343_1]) or (bcp [WP_014911630_1] and WP_014913304.1)
Subsystem: Cofactor and Prosthetic Group Metabolism

1. Thiaminase, EC 3.5.99.2
   H2O + Thiamin → 4-Amino-5-hydroxymethyl-2-methylpyrimidine + 4-Methyl-5-(2-hydroxyethyl)-thiazole + H+  (cytosol)
   Genes: AC3XPO_RS00345 [WP_014910743_1]
Subsystem: Thiamine metabolism

1. Tryptophan transaminase, EC 2.6.1.27
   2-Oxoglutarate + L-Tryptophan ⇌ L-Glutamate + Indolepyruvate  (cytosol)
   Genes: WP_014910150.1 or WP_014913490.1 or AC3XPO_RS14080 [WP_081536580_1]
Subsystem: Tryptophan metabolism

1. Urease, EC 3.5.1.5
   2 H+ + H2O + Urea → CO2 + 2 Ammonium  (cytosol)
   Genes: WP_014909450.1 and WP_014911659.1 and WP_014913207.1
Subsystem: UREA CYCLE